L-alanine degradation via transaminase pathway in Mus spicilegus

Class: Amino-acid degradation. Proteins placed by automatic annotation (unreviewed entries).

Sub-pathway: pyruvate from L-alanine
Step 1 of 1: alanine transaminase (EC 2.6.1.2). Genes: ENSMSIG00000012934.1 (A0A8C6H283), ENSMSIG00000024580.1 (A0A8C6N1M8)
  L-alanine + 2-oxoglutarate = pyruvate + L-glutamate [RHEA:19453]
